TCA cycle, glyoxylate bypass in Kocuria rhizophila DC2201

Genome GCF_000010285.1 (Actinomycetota); 2 of 2 orthologous groups present.

- AceA, Isocitrate lyase (COG2224; EC 4.1.3.1): KRH_RS01075 (WP_012397296.1, 428 aa)
- AceB, Malate synthase (COG2225; EC 2.3.3.9): KRH_RS09795 (WP_012399049.1, 535 aa)
